One subsystem of Paraburkholderia_fungorum_MAG_06__testmultiplegenomes_RAST_fbamodel_SEED_model (TheMEMOLab/SalmonMicrobialGenomeAtlas_SMGA), a genome-scale metabolic model of Paraburkholderia fungorum: 17 reactions and 21 genes.
The model file names no subsystems; reactions are grouped by the subsystem or pathway that their identifiers have in BiGG, VMH, KEGG or MetaCyc, so a group may be only a fragment of its pathway.

reaction | equation | compartment | EC | gene rule | PMID
Proline dehydrogenase | FAD + L-Proline ⇌ FADH2 + 1-Pyrroline-5-carboxylate | cytosol_0 | 1.5.99.8 | Paraburkholderia_fungorum_MAG_06__testmultiplegenomes.RAST.CDS.597 or Paraburkholderia_fungorum_MAG_06__testmultiplegenomes.RAST.CDS.317 | -
L-Proline:NADP+ 5-oxidoreductase | NADP + L-Proline ⇌ NADPH + 2 H+ + 1-Pyrroline-5-carboxylate | cytosol_0 | 1.5.1.2 | Paraburkholderia_fungorum_MAG_06__testmultiplegenomes.RAST.CDS.1016 | -
L-Proline:NAD+ 5-oxidoreductase | NAD + L-Proline ⇌ NADH + 2 H+ + 1-Pyrroline-5-carboxylate | cytosol_0 | 1.5.1.2 | Paraburkholderia_fungorum_MAG_06__testmultiplegenomes.RAST.CDS.1016 | -
N2-Acetyl-L-ornithine:2-oxoglutarate aminotransferase | 2-Oxoglutarate + N-Acetylornithine ⇌ L-Glutamate + 2-Acetamido-5-oxopentanoate | cytosol_0 | 2.6.1.11 | Paraburkholderia_fungorum_MAG_06__testmultiplegenomes.RAST.CDS.1793 | -
ATP:L-glutamate 5-phosphotransferase | ATP + L-Glutamate → ADP + L-Glutamyl 5-phosphate | cytosol_0 | 2.7.2.11 | Paraburkholderia_fungorum_MAG_06__testmultiplegenomes.RAST.CDS.1307 | -
L glutamate 5 semialdehyde NADP plus 5 oxidoreductase phosphorylating | NADPH + H+ + L-Glutamyl 5-phosphate → NADP + Phosphate + L-Glutamate5-semialdehyde | cytosol_0 | 1.2.1.41 | Paraburkholderia_fungorum_MAG_06__testmultiplegenomes.RAST.CDS.1375 | -
L-glutamate 5-semialdehyde dehydratase (spontaneous) | L-Glutamate5-semialdehyde → H2O + H+ + 1-Pyrroline-5-carboxylate | cytosol_0 | - | unknown gene | -
L-Glutamate 5-semialdehyde:NAD+ oxidoreductase | H2O + NAD + L-Glutamate5-semialdehyde → NADH + L-Glutamate + 2 H+ | cytosol_0 | 1.2.1.88, 1.5.1.12 | Paraburkholderia_fungorum_MAG_06__testmultiplegenomes.RAST.CDS.317 | -
Acetyl-CoA:L-glutamate N-acetyltransferase | Acetyl-CoA + L-Glutamate → CoA + H+ + N-Acetyl-L-glutamate | cytosol_0 | 2.3.1.1 | Paraburkholderia_fungorum_MAG_06__testmultiplegenomes.RAST.CDS.1293 or (Paraburkholderia_fungorum_MAG_06__testmultiplegenomes.RAST.CDS.634 or Paraburkholderia_fungorum_MAG_06__testmultiplegenomes.RAST.CDS.1628) or Paraburkholderia_fungorum_MAG_06__testmultiplegenomes.RAST.CDS.657 | -
N2-Acetyl-L-ornithine:L-glutamate N-acetyltransferase | L-Glutamate + N-Acetylornithine ⇌ Ornithine + N-Acetyl-L-glutamate | cytosol_0 | 2.3.1.35 | Paraburkholderia_fungorum_MAG_06__testmultiplegenomes.RAST.CDS.1293 | -
Carbamoyl-phosphate:L-ornithine carbamoyltransferase | Ornithine + Carbamoylphosphate → Phosphate + H+ + Citrulline | cytosol_0 | 2.1.3.3 | Paraburkholderia_fungorum_MAG_06__testmultiplegenomes.RAST.CDS.1718 | -
ATP:N-acetyl-L-glutamate 5-phosphotransferase | ATP + N-Acetyl-L-glutamate ⇌ ADP + n-acetylglutamyl-phosphate | cytosol_0 | 2.7.2.8 | Paraburkholderia_fungorum_MAG_06__testmultiplegenomes.RAST.CDS.2195 | -
N acetyl L glutamate 5 semialdehyde NADP plus 5 oxidoreductase phosphrylating | NADPH + H+ + n-acetylglutamyl-phosphate → NADP + Phosphate + 2-Acetamido-5-oxopentanoate | cytosol_0 | 1.2.1.38 | Paraburkholderia_fungorum_MAG_06__testmultiplegenomes.RAST.CDS.464 | -
4-Aminobutyraldehyde:NAD+ oxidoreductase | H2O + NADP + 4-Aminobutanal → NADPH + 2 H+ + GABA | cytosol_0 | 1.2.1.3 | Paraburkholderia_fungorum_MAG_06__testmultiplegenomes.RAST.CDS.698 or Paraburkholderia_fungorum_MAG_06__testmultiplegenomes.RAST.CDS.414 or Paraburkholderia_fungorum_MAG_06__testmultiplegenomes.RAST.CDS.593 or Paraburkholderia_fungorum_MAG_06__testmultiplegenomes.RAST.CDS.62 or Paraburkholderia_fungorum_MAG_06__testmultiplegenomes.RAST.CDS.1902 | -
L-Proline,2-oxoglutarate:oxygen oxidoreductase (4-hydroxylating) | O2 + 2-Oxoglutarate + L-Proline → CO2 + Succinate + trans-4-Hydroxy-L-proline | cytosol_0 | 1.14.11.2, 1.14.11.57 | Paraburkholderia_fungorum_MAG_06__testmultiplegenomes.RAST.CDS.2481 | -
4-aminobutanal:NAD+ 1-oxidoreductase | H2O + NAD + 4-Aminobutanal → NADH + 2 H+ + GABA | cytosol_0 | 1.2.1.-, 1.2.1.19, 1.2.1.3 | Paraburkholderia_fungorum_MAG_06__testmultiplegenomes.RAST.CDS.414 or Paraburkholderia_fungorum_MAG_06__testmultiplegenomes.RAST.CDS.62 or Paraburkholderia_fungorum_MAG_06__testmultiplegenomes.RAST.CDS.1902 or Paraburkholderia_fungorum_MAG_06__testmultiplegenomes.RAST.CDS.593 or Paraburkholderia_fungorum_MAG_06__testmultiplegenomes.RAST.CDS.698 | -
Urea-1-carboxylate amidohydrolase | H2O + 3 H+ + Allophanate → 2 CO2 + 2 NH3 | cytosol_0 | 3.5.1.54 | Paraburkholderia_fungorum_MAG_06__testmultiplegenomes.RAST.CDS.437 and Paraburkholderia_fungorum_MAG_06__testmultiplegenomes.RAST.CDS.436 | -

Subsystem: Arginine and proline metabolism